Organism: Punica granatum
Source: MapMan bin assignment (PLAZA 5.0)

Component (1):
PGR044G2674

Component Metaxin (1):
PGR044G2653

MapMan bin: Protein translocation > mitochondrion > outer mitochondrion membrane SAM insertion system
Identifier: 23.2.2
Parent bin: Protein translocation > mitochondrion
Child terms with annotated genes: Protein translocation > mitochondrion > outer mitochondrion membrane SAM insertion system > component SAM/Tob55 (1); Protein translocation > mitochondrion > outer mitochondrion membrane SAM insertion system > component Metaxin (1)
